A KEGG organism pathway
Organism: Paraburkholderia edwinii (Prokaryotes > Bacteria > Betaproteobacteria > Paraburkholderia)
Genes are placed on KEGG's reference pathway by orthology. The organism may not use every step.

## Interactions and regulation (reference wiring, genes placed by orthology)
- KZJ38_04710 [MMAB] activates Cob(II)alamin by binding.
- Cobamide coenzyme activates scpA.

## Genes
- KZJ38_04710: cob(I)yrinic acid a,c-diamide adenosyltransferase [K00798; EC 2.5.1.17]
- scpA (KZJ38_18585): methylmalonyl-CoA mutase [K01847; EC 5.4.99.2]
- metH (KZJ38_21770): methionine synthase [K00548; EC 2.1.1.13]
- KZJ38_21765: homocysteine S-methyltransferase family protein [K00548; EC 2.1.1.13]

This pathway is Cobalamin transport and metabolism - Paraburkholderia edwinii.
KEGG pathway pew04980
Class: Organismal Systems > Digestive system
